Protein modification > phosphorylation > CMGC protein kinase superfamily > CDK protein kinase families > protein kinase (CDKA)
Trochodendron aralioides, MapMan bin assignment (PLAZA 5.0)

Identifier: 18.4.3.1.1
Parent bin: Protein modification > phosphorylation > CMGC protein kinase superfamily > CDK protein kinase families

Genes assigned to this bin (3):
- TAR332G0001
- TAR371G0670
- TAR629G3144
